AGORA2 Streptococcus pyogenes MGAS9429: Methionine and cysteine metabolism
Organism: Streptococcus pyogenes MGAS9429
11 reactions and 16 genes.

1. S-adenosylhomocysteine nucleosidase reversible, EC 3.2.2.9
   S-Adenosyl-L-homocysteine + Water ⇌ Adenine + S-Ribosyl-L-homocysteine  (cytosol)
   Genes: g.1107.peg.1257 and g.1107.peg.1257
   MetaNetX MNXR579

2. S-ribosylhomocysteine cleavage enzyme, EC 4.4.1.21
   S-Ribosyl-L-homocysteine → 4,5-dihydroxy-2,3-pentanedione + L-homocysteine  (cytosol)
   Genes: g.1107.peg.803
   MetaNetX MNXR4623

3. cystathionine b-lyase, EC 4.4.1.8
   L-cystathionine + Water → L-homocysteine + Ammonium + Pyruvate  (cytosol)
   Genes: 370551.3.peg.148 or 370551.3.peg.781
   MetaNetX MNXR93712

4. 3-Mercaptolactate:NAD+ Oxidoreductase, EC 1.1.1.27
   3-Mercaptolactate + Nicotinamide adenine dinucleotide ⇌ proton + 3-mercaptopyruvate + Nicotinamide adenine dinucleotide - reduced  (cytosol)
   Genes: g.1107.peg.665
   MetaNetX MNXR69411

5. L-methionine-S-oxide reductase, reversible, EC 1.8.4.13, 1.8.4.14
   L-Methionine Sulfoxide + Reduced thioredoxin ⇌ Water + L-methionine + Oxidized thioredoxin  (cytosol)
   Genes: g.1107.peg.1478 or g.1107.peg.401
   MetaNetX MNXR83306

6. Methionine Adenosyltransferase, EC 2.5.1.6
   ATP + Water + L-methionine → S-Adenosyl-L-methionine + hydrogenphosphate + Diphosphate  (cytosol)
   Genes: g.1107.peg.1862 or g.1107.peg.728
   Rhea 21083; KEGG R00177; MetaNetX MNXR101407

7. cysteine synthase (Thiosulfate), EC 2.5.1.47
   O-Acetyl-L-serine + Reduced thioredoxin + thiosulfate(2-) ⇌ Acetate + L-cysteine + proton + Sulfite + Oxidized thioredoxin  (cytosol)
   Genes: 370551.3.peg.1323
   MetaNetX MNXR82091

8. Cysteine Desulfhydrase, EC 4.4.1.1
   L-cysteine + Water → Hydrogen sulfide + Ammonium + Pyruvate  (cytosol)
   Genes: g.1107.peg.661 or g.1107.peg.271 or g.1107.peg.1482
   MetaNetX MNXR82085

9. cysteine synthase, EC 2.5.1.47
   O-Acetyl-L-serine + Hydrogen sulfide → Acetate + L-cysteine + proton  (cytosol)
   Genes: 370551.3.peg.1323
   MetaNetX MNXR30965

10. Serine acetyltransferase (EC 2.3.1.30)
   Acetyl-CoA + L-serine → O-Acetyl-L-serine + Coenzyme A  (cytosol)
   Genes: 370551.3.peg.1658
   MetaNetX MNXR4808

11. L-Serine Ammonia-Lyase Ec:4.3.1.17
   L-serine → Ammonium + Pyruvate  (cytosol)
   Genes: g.1107.peg.352 and g.1107.peg.486
   MetaNetX MNXR84190